Pathway: Biosynthesis of various other secondary metabolites - Streptomyces broussonetiae
KEGG pathway sbro00997
Organism: Streptomyces broussonetiae (Prokaryotes > Bacteria > Actinomycetota > Streptomyces)
Projected from a reference pathway through KEGG orthologs, so not all of it need apply to this organism.
Only part of this genome's gene assignments is listed here.
Class: Metabolism > Biosynthesis of other secondary metabolites

## Reactions
  Dimethylallyl diphosphate + Isopentenyl diphosphate <=> Diphosphate + Geranyl diphosphate (R01658, EC 2.5.1.1). Catalysed by geranylgeranyl diphosphate synthase, type I: GQF42_05810, GQF42_07530, GQF42_28810, GQF42_31480, GQF42_35535, GQF42_35540, GQF42_37625.
  Geranyl diphosphate + Isopentenyl diphosphate <=> Diphosphate + trans,trans-Farnesyl diphosphate (R02003, EC 2.5.1.10). Catalysed by geranylgeranyl diphosphate synthase, type I: GQF42_05810, GQF42_07530, GQF42_28810, GQF42_31480, GQF42_35535, GQF42_35540, GQF42_37625.
  trans,trans-Farnesyl diphosphate + Isopentenyl diphosphate <=> Diphosphate + Geranylgeranyl diphosphate (R02061, EC 2.5.1.29). Catalysed by geranylgeranyl diphosphate synthase, type I: GQF42_05810, GQF42_07530, GQF42_28810, GQF42_31480, GQF42_35535, GQF42_35540, GQF42_37625.
